# Fatty acid biosynthesis - Sphingobium sp. TKS
KEGG pathway spht00061
Organism: Sphingobium sp. TKS (Prokaryotes > Bacteria > Alphaproteobacteria > Sphingobium)
The steps and any description are KEGG's general ones. This genome's genes are matched to them by orthology.
Class: Metabolism > Lipid metabolism

Fatty acid biosynthesis, elongation (module M00083, complete in this genome)
(1) Acetyl-[acyl-carrier protein] + Malonyl-[acyl-carrier protein] => Acetoacetyl-[acp]. Acetyl-[acyl-carrier protein] + Malonyl-[acyl-carrier protein] <=> Acetoacetyl-[acp] + CO2 + Acyl-carrier protein (R04355, EC 2.3.1.179). Catalysed by 3-oxoacyl-[acyl-carrier-protein] synthase II: K426_08865.
(2) Acetoacetyl-[acp] <=> (3R)-3-Hydroxybutanoyl-[acyl-carrier protein]. (3R)-3-Hydroxybutanoyl-[acyl-carrier protein] + NADP+ <=> Acetoacetyl-[acp] + NADPH + H+ (R04533, EC 1.1.1.100). Catalysed by 3-oxoacyl-[acyl-carrier protein] reductase: K426_08855, K426_12240, K426_15890, K426_16070, K426_23889, K426_24054, K426_28345.
(3) (3R)-3-Hydroxybutanoyl-[acyl-carrier protein] <=> But-2-enoyl-[acyl-carrier protein]. (3R)-3-Hydroxybutanoyl-[acyl-carrier protein] <=> But-2-enoyl-[acyl-carrier protein] + H2O (R04428, EC 4.2.1.59). Catalysed by 3-hydroxyacyl-[acyl-carrier-protein] dehydratase: K426_14740.
(4) But-2-enoyl-[acyl-carrier protein] <=> Butyryl-[acp]. Butyryl-[acp] + NAD+ <=> But-2-enoyl-[acyl-carrier protein] + NADH + H+ (R04429, EC 1.3.1.9). Catalysed by enoyl-[acyl-carrier protein] reductase I: K426_20460; enoyl-[acyl-carrier protein] reductase II: K426_06760. Alternatively: Butyryl-[acp] + NADP+ <=> But-2-enoyl-[acyl-carrier protein] + NADPH + H+ (R04430, EC 1.3.1.10). Catalysed by enoyl-[acyl-carrier protein] reductase I: K426_20460.
(5) Butyryl-[acp] + Malonyl-[acyl-carrier protein] => 3-Oxohexanoyl-[acp]. Butyryl-[acp] + Malonyl-[acyl-carrier protein] <=> 3-Oxohexanoyl-[acp] + CO2 + Acyl-carrier protein (R04952, EC 2.3.1.179). Catalysed by 3-oxoacyl-[acyl-carrier-protein] synthase II: K426_08865.
(6) 3-Oxohexanoyl-[acp] <=> (3R)-3-Hydroxyhexanoyl-[acyl-carrier protein]. (3R)-3-Hydroxyhexanoyl-[acyl-carrier protein] + NADP+ <=> 3-Oxohexanoyl-[acp] + NADPH + H+ (R04953, EC 1.1.1.100). Catalysed by 3-oxoacyl-[acyl-carrier protein] reductase: K426_08855, K426_12240, K426_15890, K426_16070, K426_23889, K426_24054, K426_28345.
(7) (3R)-3-Hydroxyhexanoyl-[acyl-carrier protein] <=> trans-Hex-2-enoyl-[acp]. (3R)-3-Hydroxyhexanoyl-[acyl-carrier protein] <=> trans-Hex-2-enoyl-[acp] + H2O (R04954, EC 4.2.1.59). Catalysed by 3-hydroxyacyl-[acyl-carrier-protein] dehydratase: K426_14740.
(8) trans-Hex-2-enoyl-[acp] <=> Hexanoyl-[acp]. Hexanoyl-[acp] + NAD+ <=> trans-Hex-2-enoyl-[acp] + NADH + H+ (R04955, EC 1.3.1.9). Catalysed by enoyl-[acyl-carrier protein] reductase I: K426_20460; enoyl-[acyl-carrier protein] reductase II: K426_06760. Alternatively: Hexanoyl-[acp] + NADP+ <=> trans-Hex-2-enoyl-[acp] + NADPH + H+ (R04956, EC 1.3.1.10). Catalysed by enoyl-[acyl-carrier protein] reductase I: K426_20460.
(9) Hexanoyl-[acp] + Malonyl-[acyl-carrier protein] => 3-Oxooctanoyl-[acp]. Hexanoyl-[acp] + Malonyl-[acyl-carrier protein] <=> 3-Oxooctanoyl-[acp] + CO2 + Acyl-carrier protein (R04957, EC 2.3.1.179). Catalysed by 3-oxoacyl-[acyl-carrier-protein] synthase II: K426_08865.
(10) 3-Oxooctanoyl-[acp] <=> (3R)-3-Hydroxyoctanoyl-[acyl-carrier protein]. (3R)-3-Hydroxyoctanoyl-[acyl-carrier protein] + NADP+ <=> 3-Oxooctanoyl-[acp] + NADPH + H+ (R04536, EC 1.1.1.100). Catalysed by 3-oxoacyl-[acyl-carrier protein] reductase: K426_08855, K426_12240, K426_15890, K426_16070, K426_23889, K426_24054, K426_28345.
(11) (3R)-3-Hydroxyoctanoyl-[acyl-carrier protein] <=> trans-Oct-2-enoyl-[acp]. (3R)-3-Hydroxyoctanoyl-[acyl-carrier protein] <=> trans-Oct-2-enoyl-[acp] + H2O (R04537, EC 4.2.1.59). Catalysed by 3-hydroxyacyl-[acyl-carrier-protein] dehydratase: K426_14740.
(12) trans-Oct-2-enoyl-[acp] <=> Octanoyl-[acp]. Octanoyl-[acp] + NAD+ <=> trans-Oct-2-enoyl-[acp] + NADH + H+ (R04958, EC 1.3.1.9). Catalysed by enoyl-[acyl-carrier protein] reductase I: K426_20460; enoyl-[acyl-carrier protein] reductase II: K426_06760. Alternatively: Octanoyl-[acp] + NADP+ <=> trans-Oct-2-enoyl-[acp] + NADPH + H+ (R04959, EC 1.3.1.10). Catalysed by enoyl-[acyl-carrier protein] reductase I: K426_20460.
(13) Octanoyl-[acp] + Malonyl-[acyl-carrier protein] => 3-Oxodecanoyl-[acp]. Octanoyl-[acp] + Malonyl-[acyl-carrier protein] <=> 3-Oxodecanoyl-[acp] + CO2 + Acyl-carrier protein (R04960, EC 2.3.1.179). Catalysed by 3-oxoacyl-[acyl-carrier-protein] synthase II: K426_08865.
(14) 3-Oxodecanoyl-[acp] <=> (3R)-3-Hydroxydecanoyl-[acyl-carrier protein]. (3R)-3-Hydroxydecanoyl-[acyl-carrier protein] + NADP+ <=> 3-Oxodecanoyl-[acp] + NADPH (R04534, EC 1.1.1.100). Catalysed by 3-oxoacyl-[acyl-carrier protein] reductase: K426_08855, K426_12240, K426_15890, K426_16070, K426_23889, K426_24054, K426_28345.
(15) (3R)-3-Hydroxydecanoyl-[acyl-carrier protein] <=> trans-Dec-2-enoyl-[acp]. (3R)-3-Hydroxydecanoyl-[acyl-carrier protein] <=> trans-Dec-2-enoyl-[acp] + H2O (R04535, EC 4.2.1.59). Catalysed by 3-hydroxyacyl-[acyl-carrier-protein] dehydratase: K426_14740.
(16) trans-Dec-2-enoyl-[acp] <=> Decanoyl-[acp]. Decanoyl-[acp] + NAD+ <=> trans-Dec-2-enoyl-[acp] + NADH + H+ (R04961, EC 1.3.1.9). Catalysed by enoyl-[acyl-carrier protein] reductase I: K426_20460; enoyl-[acyl-carrier protein] reductase II: K426_06760. Alternatively: Decanoyl-[acp] + NADP+ <=> trans-Dec-2-enoyl-[acp] + NADPH + H+ (R04962, EC 1.3.1.10). Catalysed by enoyl-[acyl-carrier protein] reductase I: K426_20460.
(17) Decanoyl-[acp] + Malonyl-[acyl-carrier protein] => 3-Oxododecanoyl-[acp]. Decanoyl-[acp] + Malonyl-[acyl-carrier protein] <=> 3-Oxododecanoyl-[acp] + CO2 + Acyl-carrier protein (R04963, EC 2.3.1.179). Catalysed by 3-oxoacyl-[acyl-carrier-protein] synthase II: K426_08865.
(18) 3-Oxododecanoyl-[acp] <=> (3R)-3-Hydroxydodecanoyl-[acyl-carrier protein]. (3R)-3-Hydroxydodecanoyl-[acyl-carrier protein] + NADP+ <=> 3-Oxododecanoyl-[acp] + NADPH + H+ (R04964, EC 1.1.1.100). Catalysed by 3-oxoacyl-[acyl-carrier protein] reductase: K426_08855, K426_12240, K426_15890, K426_16070, K426_23889, K426_24054, K426_28345.
(19) (3R)-3-Hydroxydodecanoyl-[acyl-carrier protein] <=> trans-Dodec-2-enoyl-[acp]. (3R)-3-Hydroxydodecanoyl-[acyl-carrier protein] <=> trans-Dodec-2-enoyl-[acp] + H2O (R04965, EC 4.2.1.59). Catalysed by 3-hydroxyacyl-[acyl-carrier-protein] dehydratase: K426_14740.
(20) trans-Dodec-2-enoyl-[acp] <=> Dodecanoyl-[acyl-carrier protein]. Dodecanoyl-[acyl-carrier protein] + NAD+ <=> trans-Dodec-2-enoyl-[acp] + NADH + H+ (R04724, EC 1.3.1.9). Catalysed by enoyl-[acyl-carrier protein] reductase I: K426_20460; enoyl-[acyl-carrier protein] reductase II: K426_06760. Alternatively: Dodecanoyl-[acyl-carrier protein] + NADP+ <=> trans-Dodec-2-enoyl-[acp] + NADPH + H+ (R04725, EC 1.3.1.10). Catalysed by enoyl-[acyl-carrier protein] reductase I: K426_20460.
(21) Dodecanoyl-[acyl-carrier protein] + Malonyl-[acyl-carrier protein] => 3-Oxotetradecanoyl-[acp]. Dodecanoyl-[acyl-carrier protein] + Malonyl-[acyl-carrier protein] <=> 3-Oxotetradecanoyl-[acp] + CO2 + Acyl-carrier protein (R04726, EC 2.3.1.179). Catalysed by 3-oxoacyl-[acyl-carrier-protein] synthase II: K426_08865.
(22) 3-Oxotetradecanoyl-[acp] <=> (3R)-3-Hydroxytetradecanoyl-[acyl-carrier protein]. (3R)-3-Hydroxytetradecanoyl-[acyl-carrier protein] + NADP+ <=> 3-Oxotetradecanoyl-[acp] + NADPH + H+ (R04566, EC 1.1.1.100). Catalysed by 3-oxoacyl-[acyl-carrier protein] reductase: K426_08855, K426_12240, K426_15890, K426_16070, K426_23889, K426_24054, K426_28345.
(23) (3R)-3-Hydroxytetradecanoyl-[acyl-carrier protein] <=> trans-Tetradec-2-enoyl-[acp]. (3R)-3-Hydroxytetradecanoyl-[acyl-carrier protein] <=> trans-Tetradec-2-enoyl-[acp] + H2O (R04568, EC 4.2.1.59). Catalysed by 3-hydroxyacyl-[acyl-carrier-protein] dehydratase: K426_14740.
(24) trans-Tetradec-2-enoyl-[acp] <=> Tetradecanoyl-[acp]. Tetradecanoyl-[acp] + NAD+ <=> trans-Tetradec-2-enoyl-[acp] + NADH + H+ (R04966, EC 1.3.1.9). Catalysed by enoyl-[acyl-carrier protein] reductase I: K426_20460; enoyl-[acyl-carrier protein] reductase II: K426_06760. Alternatively: Tetradecanoyl-[acp] + NADP+ <=> trans-Tetradec-2-enoyl-[acp] + NADPH + H+ (R04967, EC 1.3.1.10). Catalysed by enoyl-[acyl-carrier protein] reductase I: K426_20460.
(25) Tetradecanoyl-[acp] + Malonyl-[acyl-carrier protein] => 3-Oxohexadecanoyl-[acp]. Tetradecanoyl-[acp] + Malonyl-[acyl-carrier protein] <=> 3-Oxohexadecanoyl-[acp] + CO2 + Acyl-carrier protein (R04968, EC 2.3.1.179). Catalysed by 3-oxoacyl-[acyl-carrier-protein] synthase II: K426_08865.
(26) 3-Oxohexadecanoyl-[acp] <=> (3R)-3-Hydroxypalmitoyl-[acyl-carrier protein]. (3R)-3-Hydroxypalmitoyl-[acyl-carrier protein] + NADP+ <=> 3-Oxohexadecanoyl-[acp] + NADPH + H+ (R04543, EC 1.1.1.100). Catalysed by 3-oxoacyl-[acyl-carrier protein] reductase: K426_08855, K426_12240, K426_15890, K426_16070, K426_23889, K426_24054, K426_28345.
(27) (3R)-3-Hydroxypalmitoyl-[acyl-carrier protein] <=> trans-Hexadec-2-enoyl-[acp]. (3R)-3-Hydroxypalmitoyl-[acyl-carrier protein] <=> trans-Hexadec-2-enoyl-[acp] + H2O (R04544, EC 4.2.1.59). Catalysed by 3-hydroxyacyl-[acyl-carrier-protein] dehydratase: K426_14740.
(28) trans-Hexadec-2-enoyl-[acp] <=> Hexadecanoyl-[acp]. Hexadecanoyl-[acp] + NAD+ <=> trans-Hexadec-2-enoyl-[acp] + NADH + H+ (R04969, EC 1.3.1.9). Catalysed by enoyl-[acyl-carrier protein] reductase I: K426_20460; enoyl-[acyl-carrier protein] reductase II: K426_06760. Alternatively: Hexadecanoyl-[acp] + NADP+ <=> trans-Hexadec-2-enoyl-[acp] + NADPH + H+ (R04970, EC 1.3.1.10). Catalysed by enoyl-[acyl-carrier protein] reductase I: K426_20460.

Fatty acid biosynthesis, initiation (module M00082, complete in this genome)
(1) Acetyl-CoA <=> Malonyl-CoA. ATP + Acetyl-CoA + HCO3- <=> ADP + Orthophosphate + Malonyl-CoA (R00742, EC 6.4.1.2). Catalysed by acetyl-CoA carboxylase, biotin carboxylase subunit: K426_06640; acetyl-CoA carboxylase carboxyl transferase subunit alpha: K426_06875; acetyl-CoA carboxylase carboxyl transferase subunit beta: K426_13090; acetyl-CoA carboxylase biotin carboxyl carrier protein: K426_06645.
(2) Malonyl-CoA => Malonyl-[acyl-carrier protein]. Malonyl-CoA + Acyl-carrier protein <=> CoA + Malonyl-[acyl-carrier protein] (R01626, EC 2.3.1.39). Catalysed by [acyl-carrier-protein] S-malonyltransferase: K426_08845.
(3) From the substrate of step 1: Acetyl-CoA => Acetyl-[acyl-carrier protein]. Reaction R01624. No gene is listed for this step.
(4) Acetyl-[acyl-carrier protein] + Malonyl-[acyl-carrier protein] => Acetoacetyl-[acp]. Reaction R04355 (K426_08865), as in step 1 of module M00083.
Alternative to steps 3-4: Acetyl-CoA + Malonyl-[acyl-carrier protein] => Acetoacetyl-[acp]. Acetyl-CoA + Malonyl-[acyl-carrier protein] <=> Acetoacetyl-[acp] + CoA + CO2 (R10707, EC 2.3.1.180). Catalysed by 3-oxoacyl-[acyl-carrier-protein] synthase III: K426_18110.

Further reactions
Hexadecanoic acid => Palmitoyl-CoA. ATP + Hexadecanoic acid + CoA <=> AMP + Palmitoyl-CoA + Diphosphate (R01280, EC 6.2.1.3). Catalysed by long-chain-fatty-acid---CoA ligase: K426_00870, K426_07625, K426_12225, K426_16095, K426_16225, K426_17035, K426_17125, K426_23409.
Acyl-[acyl-carrier protein] + Malonyl-[acyl-carrier protein] => 3-Oxoacyl-[acyl-carrier protein]. Acyl-[acyl-carrier protein] + Malonyl-[acyl-carrier protein] <=> 3-Oxoacyl-[acyl-carrier protein] + CO2 + Acyl-carrier protein (R02768, EC 2.3.1.179). Catalysed by 3-oxoacyl-[acyl-carrier-protein] synthase II: K426_08865.
3-Oxoacyl-[acyl-carrier protein] <=> (3R)-3-Hydroxyacyl-[acyl-carrier protein]. (3R)-3-Hydroxyacyl-[acyl-carrier protein] + NADP+ <=> 3-Oxoacyl-[acyl-carrier protein] + NADPH + H+ (R02767, EC 1.1.1.100). Catalysed by 3-oxoacyl-[acyl-carrier protein] reductase: K426_08855, K426_12240, K426_15890, K426_16070, K426_23889, K426_24054, K426_28345.
(3R)-3-Hydroxyacyl-[acyl-carrier protein] <=> trans-2,3-Dehydroacyl-[acyl-carrier protein]. (3R)-3-Hydroxyacyl-[acyl-carrier protein] <=> trans-2,3-Dehydroacyl-[acyl-carrier protein] + H2O (R10208, EC 4.2.1.59). Catalysed by 3-hydroxyacyl-[acyl-carrier-protein] dehydratase: K426_14740.
trans-2,3-Dehydroacyl-[acyl-carrier protein] <=> Acyl-[acyl-carrier protein]. Acyl-[acyl-carrier protein] + NAD+ <=> trans-2,3-Dehydroacyl-[acyl-carrier protein] + NADH + H+ (R01403, EC 1.3.1.9). Catalysed by enoyl-[acyl-carrier protein] reductase I: K426_20460; enoyl-[acyl-carrier protein] reductase II: K426_06760.
trans-2,3-Dehydroacyl-[acyl-carrier protein] <=> Acyl-[acyl-carrier protein]. Acyl-[acyl-carrier protein] + NADP+ <=> trans-2,3-Dehydroacyl-[acyl-carrier protein] + NADPH + H+ (R01404, EC 1.3.1.10). Catalysed by enoyl-[acyl-carrier protein] reductase I: K426_20460.
Hexadecanoyl-[acp] + Malonyl-[acyl-carrier protein] => 3-Oxostearoyl-[acp]. Hexadecanoyl-[acp] + Malonyl-[acyl-carrier protein] <=> 3-Oxostearoyl-[acp] + Acyl-carrier protein + CO2 (R07762, EC 2.3.1.179). Catalysed by 3-oxoacyl-[acyl-carrier-protein] synthase II: K426_08865.
3-Oxostearoyl-[acp] <=> (3R)-3-Hydroxyoctadecanoyl-[acyl-carrier protein]. 3-Oxostearoyl-[acp] + NADPH + H+ <=> (3R)-3-Hydroxyoctadecanoyl-[acyl-carrier protein] + NADP+ (R07763, EC 1.1.1.100). Catalysed by 3-oxoacyl-[acyl-carrier protein] reductase: K426_08855, K426_12240, K426_15890, K426_16070, K426_23889, K426_24054, K426_28345.
(3R)-3-Hydroxyoctadecanoyl-[acyl-carrier protein] <=> (2E)-Octadecenoyl-[acp]. (3R)-3-Hydroxyoctadecanoyl-[acyl-carrier protein] <=> (2E)-Octadecenoyl-[acp] + H2O (R07764, EC 2.3.1.-, 4.2.1.-). Catalysed by 3-hydroxyacyl-[acyl-carrier-protein] dehydratase: K426_14740.
(2E)-Octadecenoyl-[acp] <=> Octadecanoyl-[acyl-carrier protein]. (2E)-Octadecenoyl-[acp] + NADH + H+ <=> Octadecanoyl-[acyl-carrier protein] + NAD+ (R07765, EC 1.3.1.9). Catalysed by enoyl-[acyl-carrier protein] reductase I: K426_20460; enoyl-[acyl-carrier protein] reductase II: K426_06760.
Long-chain fatty acid => Long-chain acyl-CoA. ATP + Long-chain fatty acid + CoA <=> AMP + Diphosphate + Long-chain acyl-CoA (R00390, EC 6.2.1.3). Catalysed by long-chain-fatty-acid---CoA ligase: K426_00870, K426_07625, K426_12225, K426_16095, K426_16225, K426_17035, K426_17125, K426_23409.

Other genes on the map
acpP (K426_08860): acyl carrier protein [K02078]
K426_16510: acyl carrier protein [K02078]

Modules complete in this genome
beta-Oxidation, acyl-CoA synthesis (M00086)
Fatty acid biosynthesis, initiation (M00082)
Fatty acid biosynthesis, elongation (M00083)
